AGORA2 Bacillus fordii DSM 16014: Cholesterol metabolism
Organism: Bacillus fordii DSM 16014
4 reactions and 5 genes.

reaction | equation | compartment | EC | gene rule | PMID
Dimethylallyltranstransferase | Dimethylallyl diphosphate + Isopentenyl diphosphate -> Geranyl diphosphate + Diphosphate | cytosol | 2.5.1.1 | unknown gene and g.29556.CDS.239 and unknown genes | -
Geranyltranstransferase | Geranyl diphosphate + Isopentenyl diphosphate -> Farnesyl diphosphate + Diphosphate | cytosol | 2.5.1.10 | unknown genes and g.29556.CDS.239 and unknown gene | -
Farnesyltranstransferase | Farnesyl diphosphate + Isopentenyl diphosphate -> 2-trans,6-trans,10-trans-geranylgeranyl diphosphate(3-) + Diphosphate | cytosol | 2.5.1.29 | g.29556.CDS.2284 or g.29556.CDS.2008 | -
(S)-2,3-epoxysqualene synthase | lanosterol -> (S)-2,3-epoxysqualene | cytosol | 5.4.99.7 | g.29556.CDS.2735 or g.29556.CDS.4611 | -